Organism: Vibrio azureus NBRC 104587. Proteins placed by automatic annotation (unreviewed entries).

Member: acyl phosphate:glycerol-3-phosphate acyltransferase (EC 2.3.1.275). Genes: plsY (VAZ01S_027_00230, U3AP93)
  an acyl phosphate + sn-glycerol 3-phosphate = a 1-acyl-sn-glycero-3-phosphate + phosphate [RHEA:34075]
Member: phosphate acyltransferase (EC 2.3.1.274). Genes: plsX (VAZ01S_002_00130, U3A251)
  a fatty acyl-[ACP] + phosphate = an acyl phosphate + holo-[ACP] [RHEA:42292]

Pathway: phospholipid metabolism (lipid metabolism) in Vibrio azureus NBRC 104587.
